One subsystem of EMBL GEMs Sedimenticola selenatireducens DSM 17993, a genome-scale metabolic model of Sedimenticola selenatireducens DSM 17993: 4 reactions and 3 genes.
The model file names no subsystems; reactions are grouped by the subsystem or pathway that their identifiers have in BiGG, VMH, KEGG or MetaCyc, so a group may be only a fragment of its pathway.

1. Glycine C acetyltransferase  irreversible, EC 2.3.1.37
   L-2-Amino-3-oxobutanoate + Coenzyme A → Acetyl-CoA + Glycine  (cytosol)
   Genes: WP_029134006.1

2. HSDx, EC 1.1.1.3
   L-Homoserine + Nicotinamide adenine dinucleotide ⇌ L-Aspartate 4-semialdehyde + H+ + Nicotinamide adenine dinucleotide - reduced  (cytosol)
   Genes: WP_029132639.1

3. L-allo-Threonine Aldolase, EC 4.1.2.5
   L-Allo-threonine → Acetaldehyde + Glycine  (cytosol)
   Genes: WP_029131711.1

4. Threonine aldolase, EC 4.1.2.5
   L-Threonine → Acetaldehyde + Glycine  (cytosol)
   Genes: WP_029131711.1

Genes: WP_029134006.1, WP_029132639.1, WP_029131711.1

Subsystem: Glycine, serine, alanine, and threonine metabolism